A KEGG organism pathway
Organism: Enterococcus saigonensis (Prokaryotes > Bacteria > Bacilli > Enterococcus)
Genes are placed on KEGG's reference pathway by orthology. The organism may not use every step.

Reaction sequence 1:
(1) L-Aspartate => 4-Phospho-L-aspartate. ATP + L-Aspartate <=> ADP + 4-Phospho-L-aspartate (R00480, EC 2.7.2.4). Catalysed by aspartate kinase: EsVE80_06010.
(2) 4-Phospho-L-aspartate => L-Aspartate 4-semialdehyde. L-Aspartate 4-semialdehyde + Orthophosphate + NADP+ <=> 4-Phospho-L-aspartate + NADPH + H+ (R02291, EC 1.2.1.11). Catalysed by aspartate-semialdehyde dehydrogenase: asd (EsVE80_05440).
(3) L-Aspartate 4-semialdehyde <=> L-Homoserine. L-Homoserine + NAD+ <=> L-Aspartate 4-semialdehyde + NADH + H+ (R01773, EC 1.1.1.3). Catalysed by homoserine dehydrogenase: hom (EsVE80_09070). Alternatively: L-Homoserine + NADP+ <=> L-Aspartate 4-semialdehyde + NADPH + H+ (R01775, EC 1.1.1.3). Catalysed by homoserine dehydrogenase: hom.
(4) L-Homoserine => O-Phospho-L-homoserine. ATP + L-Homoserine <=> ADP + O-Phospho-L-homoserine (R01771, EC 2.7.1.39). Catalysed by homoserine kinase: thrB (EsVE80_09090).
(5) O-Phospho-L-homoserine => L-Threonine. O-Phospho-L-homoserine + H2O <=> L-Threonine + Orthophosphate (R01466, EC 4.2.3.1). Catalysed by threonine synthase: thrC (EsVE80_09080).

Reaction sequence 2 (genes listed for only part of it):
(1) 3-Phospho-D-glycerate <=> 3-Phosphonooxypyruvate. 3-Phospho-D-glycerate + NAD+ <=> 3-Phosphonooxypyruvate + NADH + H+ (R01513, EC 1.1.1.95). Catalysed by D-3-phosphoglycerate dehydrogenase / 2-oxoglutarate reductase: EsVE80_05370.
(2) 3-Phosphonooxypyruvate <=> O-Phospho-L-serine. O-Phospho-L-serine + 2-Oxoglutarate <=> 3-Phosphonooxypyruvate + L-Glutamate (R04173, EC 2.6.1.52). Catalysed by phosphoserine aminotransferase: serC (EsVE80_05380).
(3) O-Phospho-L-serine => L-Serine. Reaction R00582. No gene is listed for this step.

Further reactions:
Glycine <=> L-Serine. 5,10-Methylenetetrahydrofolate + Glycine + H2O <=> Tetrahydrofolate + L-Serine (R00945, EC 2.1.2.1). Catalysed by glycine hydroxymethyltransferase: glyA (EsVE80_04370).
L-Serine => Pyruvate. L-Serine <=> Pyruvate + Ammonia (R00220, EC 4.3.1.17, 4.3.1.19). Catalysed by L-serine dehydratase: sdhB (EsVE80_19110), sdhA (EsVE80_19120); threonine dehydratase: tdcB (EsVE80_07600), ilvA (EsVE80_10280).
Dihydrolipoylprotein => Lipoylprotein. Dihydrolipoylprotein + NAD+ <=> Lipoylprotein + NADH + H+ (R03815, EC 1.8.1.4). Catalysed by dihydrolipoyl dehydrogenase: lpdA (EsVE80_15020).
L-Threonine => 2-Oxobutanoate. L-Threonine <=> 2-Oxobutanoate + Ammonia (R00996, EC 4.3.1.19). Catalysed by threonine dehydratase: tdcB, ilvA.
D-Glycerate => 2-Phospho-D-glycerate. D-Glycerate + ATP <=> 2-Phospho-D-glycerate + ADP (R08572, EC 2.7.1.165). Catalysed by glycerate 2-kinase: EsVE80_18700.
2-Phospho-D-glycerate <=> 3-Phospho-D-glycerate (R01518, EC 5.4.2.11). Catalysed by 2,3-bisphosphoglycerate-dependent phosphoglycerate mutase: gpmA3 (EsVE80_11710), gpmA (EsVE80_23230).

Other genes on the map:
gcvH (EsVE80_04440): glycine cleavage system protein H [K02437]

This pathway is Glycine, serine and threonine metabolism - Enterococcus saigonensis.
KEGG pathway esg00260
Class: Metabolism > Amino acid metabolism

Serine is derived from 3-phospho-D-glycerate, an intermediate of glycolysis, and glycine is derived from serine. Threonine is an essential amino acid, which animals cannot synthesize. In bacteria and plants, threonine is derived from aspartate.

Modules complete in this genome:
Threonine biosynthesis, aspartate => homoserine => threonine (M00018)
